Pathway: Riboflavin metabolism - Streptomyces fagopyri
KEGG pathway sfy00740
Organism: Streptomyces fagopyri (Prokaryotes > Bacteria > Actinomycetota > Streptomyces)
Derived from the reference map by orthology, which does not show that the pathway is active here.
Only part of this genome's gene assignments is listed here.
Class: Metabolism > Metabolism of cofactors and vitamins

## Reactions
* GTP => 2,5-Diamino-6-(5-phospho-D-ribosylamino)pyrimidin-4(3H)-one. GTP + 4 H2O <=> Formate + 2,5-Diamino-6-(5-phospho-D-ribosylamino)pyrimidin-4(3H)-one + 2 Orthophosphate (R00425, EC 3.5.4.25). Catalysed by GTP cyclohydrolase II: ribA (GFH48_08905), ribA (GFH48_21650); 3,4-dihydroxy 2-butanone 4-phosphate synthase / GTP cyclohydrolase II: GFH48_33315.
* D-Ribulose 5-phosphate => L-3,4-Dihydroxybutan-2-one 4-phosphate. D-Ribulose 5-phosphate <=> L-3,4-Dihydroxybutan-2-one 4-phosphate + Formate (R07281, EC 4.1.99.12). Catalysed by 3,4-dihydroxy 2-butanone 4-phosphate synthase: ribB (GFH48_03825); 3,4-dihydroxy 2-butanone 4-phosphate synthase / GTP cyclohydrolase II: GFH48_33315.
* Riboflavin => FMN. ATP + Riboflavin <=> ADP + FMN (R00549, EC 2.7.1.26). Catalysed by riboflavin kinase / FMN adenylyltransferase: GFH48_12285.
* FMN => FAD. ATP + FMN <=> Diphosphate + FAD (R00161, EC 2.7.7.2). Catalysed by riboflavin kinase / FMN adenylyltransferase: GFH48_12285.
* Dimethylallyl phosphate + Reduced FMN => Prenylated FMNH2. Dimethylallyl phosphate + Reduced FMN <=> Prenylated FMNH2 + Orthophosphate (R11225, EC 2.5.1.129). Catalysed by flavin prenyltransferase: GFH48_18060.
* FMN => Reduced FMN. Reduced FMN + NADP+ <=> FMN + NADPH + H+ (R05706, EC 1.5.1.38). Catalysed by FMN reductase: GFH48_03360, GFH48_18230, ssuE (GFH48_37385).
